Inorganic Ion Transport and Metabolism in Planctopirus limnophila DSM 3776
Subsystem of EMBL GEMs Planctopirus limnophila DSM 3776, a genome-scale metabolic model of Planctopirus limnophila DSM 3776. It holds 32 reactions and 16 genes.
The model file names no subsystems; reactions are grouped by the subsystem or pathway that their identifiers have in BiGG, VMH, KEGG or MetaCyc, so a group may be only a fragment of its pathway.

reaction | equation | compartment | EC | gene rule | PMID
CLt3_2pp: Chloride transport out via proton antiport (2:1) (periplasm) | H+ [cytosol] + 2 Chloride [periplasm] => 2 Chloride [cytosol] + H+ [periplasm] | several | - | WP_013110624.1 | -
COBALT2t3pp: Cobalt (Co+2) transport out via proton antiport (periplasm) | Co2+ [cytosol] + H+ [periplasm] => H+ [cytosol] + Co2+ [periplasm] | several | - | WP_081440276.1 | -
CU2tpp: Copper transport in via permease (no H+) | Cu2+ [periplasm] => Cu2+ [cytosol] | several | - | - | -
DHBSZ3FEtonex: 23dhbsz3  Fe III import | H+ [periplasm] + 2-3-dihydroxybenzoylserine trimer-Fe-III [extracellular space] => H+ [cytosol] + 2-3-dihydroxybenzoylserine trimer-Fe-III [periplasm] | several | - | - | -
DHBSZ3FEabcpp: 23dhbsz3 Fe III transport via ABC system periplasm | ATP [cytosol] + H2O [cytosol] + 2-3-dihydroxybenzoylserine trimer-Fe-III [periplasm] => ADP [cytosol] + H+ [cytosol] + Phosphate [cytosol] + 2-3-dihydroxybenzoylserine trimer-Fe-III [cytosol] | several | - | - | -
FEDHBZS3R3: Fe3dhbzs3 Fe III reduction and offloading | Reduced riboflavin + 2 2-3-dihydroxybenzoylserine trimer-Fe-III => 2 Fe2+ + 2 H+ + Riboflavin + 2 2-3-dihydroxybenzoylserine trimer | cytosol | - | - | -
DHBZS3H: 23DHBS polymer hydrolase | H2O + 2-3-dihydroxybenzoylserine trimer => 2,3-dihydroxybenzoylserine + 2-3-dihydroxybenzoylserine dimer | cytosol | - | - | -
DHBZS2H: 23DHBS polymer hydrolase | H2O + 2-3-dihydroxybenzoylserine dimer => 2 2,3-dihydroxybenzoylserine | cytosol | - | - | -
FE2abcpp: Iron (II) transport via ABC system (periplasm) | ATP [cytosol] + H2O [cytosol] + Fe2+ [periplasm] => ADP [cytosol] + Fe2+ [cytosol] + H+ [cytosol] + Phosphate [cytosol] | several | - | WP_052301475.1 | -
FE3abcpp: Iron (III) transport via ABC system (periplasm to cytoplasm) | ATP [cytosol] + H2O [cytosol] + Fe3+ [periplasm] => ADP [cytosol] + Fe3+ [cytosol] + H+ [cytosol] + Phosphate [cytosol] | several | 3.6.3.30 | - | -
FECRMabcpp: Ferrichrome transport via ABC system (periplasm) | ATP [cytosol] + H2O [cytosol] + Ferrichrome [periplasm] => ADP [cytosol] + Ferrichrome [cytosol] + H+ [cytosol] + Phosphate [cytosol] | several | 3.6.3.34 | - | -
FECRMR3: Ferrichrome reductase | 2 Ferrichrome + Reduced riboflavin => 2 Fe2+ + 2 Ferrichrome minus Fe(III) + 2 H+ + Riboflavin | cytosol | - | - | -
FECRMUtpp: Ferrichrome (minus Fe) secretion (to periplasm) | Ferrichrome minus Fe(III) [cytosol] + H+ [periplasm] => H+ [cytosol] + Ferrichrome minus Fe(III) [periplasm] | several | - | - | -
FECRMUtex: Ferrichrome (minus Fe) secretion (to extracellular) | Ferrichrome minus Fe(III) [periplasm] + H+ [periplasm] => H+ [cytosol] + Ferrichrome minus Fe(III) [extracellular space] | several | - | - | -
FEENTERtex: Enterochelin transport (secretion periplasm) | Enterochelin [periplasm] + H+ [periplasm] => H+ [cytosol] + Enterochelin [extracellular space] | several | - | - | -
Kt3pp: Potassium transport out via proton antiport (periplasm) | Potassium [cytosol] + H+ [periplasm] => H+ [cytosol] + Potassium [periplasm] | several | - | WP_013109031.1 or WP_013110035.1 or WP_052301483.1 | -
MG2uabcpp: Magnesium (Mg+2) ABC transporter (ubtake, periplasm) | ATP [cytosol] + H2O [cytosol] + Magnesium [periplasm] => ADP [cytosol] + H+ [cytosol] + Magnesium [cytosol] + Phosphate [cytosol] | several | 3.6.3.2 | WP_013111132.1 | -
MN2t3pp: Manganese (Mn+2) transport out via proton antiport (periplasm) | Mn2+ [cytosol] + H+ [periplasm] => H+ [cytosol] + Mn2+ [periplasm] | several | - | WP_081440276.1 | -
MOBDabcpp: Molybdate transport via ABC system (periplasm) | ATP [cytosol] + H2O [cytosol] + Molybdate [periplasm] => ADP [cytosol] + H+ [cytosol] + Molybdate [cytosol] + Phosphate [cytosol] | several | 3.6.3.29 | WP_013111428.1 and WP_013111429.1 and WP_013111430.1 and WP_013111431.1 | -
NAt3_2pp: Sodium proton antiporter (H:NA is 2) (periplasm) | Sodium [cytosol] + 2 H+ [periplasm] => 2 H+ [cytosol] + Sodium [periplasm] | several | - | WP_013109912.1 | -
NAt3pp: Sodium transport out via proton antiport (cytoplasm to periplasm) | Sodium [cytosol] + H+ [periplasm] => H+ [cytosol] + Sodium [periplasm] | several | - | WP_013110035.1 or WP_081440339.1 | -
NH4tpp: Ammonia reversible transport (periplasm) | Ammonium [periplasm] <=> Ammonium [cytosol] | several | - | WP_013110529.1 (can also be spontaneous) | -
O2tpp: O2 transport via diffusion (periplasm) | O2 [periplasm] <=> O2 [cytosol] | several | - | none (spontaneous) | -
PIt2rpp: Phosphate reversible transport via symport (periplasm) | H+ [periplasm] + Phosphate [periplasm] <=> H+ [cytosol] + Phosphate [cytosol] | several | - | WP_013111069.1 | -
SULabcpp: Sulfate transport via ABC system (periplasm) | ATP [cytosol] + H2O [cytosol] + Sulfate [periplasm] => ADP [cytosol] + H+ [cytosol] + Phosphate [cytosol] + Sulfate [cytosol] | several | 3.6.3.25 | (WP_013110323.1 and WP_013111429.1 and WP_013111430.1 and WP_013111431.1) or (WP_013111428.1 and WP_013111429.1 and WP_013111430.1 and WP_013111431.1) | -
TSULabcpp: Thiosulfate transport via ABC system (periplasm) | ATP [cytosol] + H2O [cytosol] + Thiosulfate [periplasm] => ADP [cytosol] + H+ [cytosol] + Phosphate [cytosol] + Thiosulfate [cytosol] | several | 3.6.3.25 | (WP_013110323.1 and WP_013111429.1 and WP_013111430.1 and WP_013111431.1) or (WP_013111428.1 and WP_013111429.1 and WP_013111430.1 and WP_013111431.1) | -
CD2t3pp: Cadmium (Cd+2) transport out via proton antiport (periplasm) | Cadmium [cytosol] + H+ [periplasm] => H+ [cytosol] + Cadmium [periplasm] | several | - | WP_081440276.1 | -
CD2tpp: Cadmium (+2) transport in via permease (no H+) | Cadmium [periplasm] => Cadmium [cytosol] | several | - | - | -
NI2t3pp: Nickle (Ni+2) transport out via proton antiport (periplasm) | Nickel [cytosol] + H+ [periplasm] => H+ [cytosol] + Nickel [periplasm] | several | - | WP_081440276.1 | -
NI2tpp: Nickel (+2) transport in via permease (no H+) | Nickel [periplasm] => Nickel [cytosol] | several | - | - | -
ZN2t3pp: Zinc (Zn+2) transport out via proton antiport (periplasm) | Zinc [cytosol] + H+ [periplasm] => H+ [cytosol] + Zinc [periplasm] | several | - | WP_081440276.1 | -
ZN2tpp: Zinc transport in via permease (no H+) | Zinc [periplasm] => Zinc [cytosol] | several | - | - | -